# Amino acid metabolism > biosynthesis > serine family > non-photorespiratory serine > phosphoserine aminotransferase

Organism: Vanilla planifolia
Source: MapMan bin assignment (PLAZA 5.0)

Genes assigned to this bin (1):
- HPP92_002248

Identifier: 4.1.4.1.2
Parent bin: Amino acid metabolism > biosynthesis > serine family > non-photorespiratory serine
